Amino acids and related molecules in Cupriavidus gilardii CR3
Subsystem of EMBL GEMs Cupriavidus gilardii CR3, a genome-scale metabolic model of Cupriavidus gilardii CR3. It holds 13 reactions and 7 genes.
The model file names no subsystems; reactions are grouped by the subsystem or pathway that their identifiers have in BiGG, VMH, KEGG or MetaCyc, so a group may be only a fragment of its pathway.

1. Arginase (ARGN_1), EC 3.5.3.1
   L-Arginine + H2O => Urea + L Ornithine  (cytosol)
   Genes: WP_053821116.1

2. Ornithine carbamoyltransferase (OCBT_1), EC 2.1.3.3
   Carbamoyl phosphate + L Ornithine <=> L-Citrulline + H+ + Phosphate  (cytosol)

3. D alanyl aminopeptidase (DAAOP), EC 3.4.13.22
   D-Alanyl-D-alanine + H2O => 2 D-Alanine  (extracellular space)
   Genes: WP_053823764.1

4. Dihydroxy acid dehydratase  2 3 dihydroxy 3 methylpentanoate (DHAD3)
   (R)-2,3-Dihydroxy-3-methylpentanoate => H2O + R 2 Oxo 3 methylpentanoate  (cytosol)
   Genes: araD [WP_053823962_1]

5. Isoleucine dehydrogenase (ILEDHr), EC 1.4.1.20, 1.4.1.9
   H2O + L-Isoleucine + NAD+ <=> H+ + NADH + Ammonium + R 2 Oxo 3 methylpentanoate  (cytosol)

6. Gamma glutamyltransferase (GGTAe2), EC 3.4.19, 3.4.19.13
   Reduced glutathione + H2O <=> Cys-Gly + L-Glutamate  (extracellular space)
   Genes: WP_053823414.1

7. Histidinol phosphate transaminase (HSTPTr), EC 2.6.1.9
   L-Glutamate + 3-(Imidazol-4-yl)-2-oxopropyl phosphate => 2-Oxoglutarate + H+ + L-Histidinol phosphate  (cytosol)
   Genes: hisC [WP_053821308_1]

8. Methylmalonate semialdehyde dehydrogenase  acylating (MMSDHir)
   CoA + NAD+ + S Methylmalonate semialdehyde => CO2 + NADH + Propanoyl-CoA  (cytosol)

9. 5 deoxyribos 5 ylhomocysteinase (RHCYS), EC 4.4.1.21
   H2O + S-Ribosyl-L-homocysteine => L-Homocysteine + D-Ribose  (cytosol)

10. L methionine R oxide reductase  trdrd (METSR_R1)
   Reduced thioredoxin + L methionine R oxide => H2O + L-Methionine + Oxidized thioredoxin  (cytosol)
   Genes: msrB [WP_053821895_1]

11. L methionine R oxide  H2O2 (METSR_R2)
   Hydrogen peroxide + L-Methionine => H2O + L methionine R oxide  (cytosol)
   Genes: msrB [WP_053821895_1]

12. L methionine S oxide reductase  H2O2 (METSR_S2)
   Hydrogen peroxide + L-Methionine => H2O + L Methionine S oxide  (cytosol)
   Genes: msrA [WP_053821230_1]

13. L methionine S oxide reductase  trdrd (METSR_S1), EC 1.8.4.13, 1.8.4.14
   Reduced thioredoxin + L Methionine S oxide => H2O + L-Methionine + Oxidized thioredoxin  (cytosol)
   Genes: msrA [WP_053821230_1]

Genes: WP_053821116.1, WP_053823764.1, araD, WP_053823414.1, hisC, msrB, msrA